A KEGG organism pathway
Organism: Vibrio aquimaris (Prokaryotes > Bacteria > other Gammaproteobacteria > Vibrio)
Derived from the reference map by orthology, which does not show that the pathway is active here.
Only part of this genome's gene assignments is listed here.

[Reactions]
- Malonyl-CoA + Acyl-carrier protein => Malonyl-[acyl-carrier protein]. Malonyl-CoA + Acyl-carrier protein <=> CoA + Malonyl-[acyl-carrier protein] (R01626, EC 2.3.1.39). Catalysed by [acyl-carrier-protein] S-malonyltransferase: fabD (FIV01_09870).
- Apo-[acyl-carrier protein] => Acyl-carrier protein. CoA + Apo-[acyl-carrier protein] <=> Adenosine 3',5'-bisphosphate + Acyl-carrier protein (R01625, EC 2.7.8.7). Catalysed by holo-[acyl-carrier protein] synthase: acpS (FIV01_02400); enterobactin synthetase component D / holo-[acyl-carrier protein] synthase: npt (FIV01_16665).

This pathway is Mycolic acid biosynthesis - Vibrio aquimaris.
KEGG pathway vaq00074
Class: Metabolism > Lipid metabolism
